Organism: Carica papaya
Source: MapMan bin assignment (PLAZA 5.0)

Holliday junction cleavage heterodimer (3):
Cpa.g.sc197.13, Cpa.g.sc72.53, Cpa.g.sc72.54

MapMan bin: Cell cycle organisation > mitosis and meiosis > meiotic recombination > meiotic crossover > class II interference-insensitive crossover pathway > MUS81-dependent pathway
Identifier: 13.3.5.5.2.1
Parent bin: Cell cycle organisation > mitosis and meiosis > meiotic recombination > meiotic crossover > class II interference-insensitive crossover pathway
Child terms with annotated genes: Cell cycle organisation > mitosis and meiosis > meiotic recombination > meiotic crossover > class II interference-insensitive crossover pathway > MUS81-dependent pathway > MUS81-EME1 Holliday junction cleavage heterodimer (3)
